Predicted complex AQP3-DDX60-DNAJC1-POU2F2 and others
Organism: Homo sapiens
Complex Portal accession: CPX-16757

Components:
POU2F2 (POU domain, class 2, transcription factor 2, UniProt P09086)
DDX60 (Probable ATP-dependent RNA helicase DDX60, UniProt Q8IY21)
AQP3 (Aquaporin-3, UniProt Q92482)
DNAJC1 (DnaJ homolog subfamily C member 1, UniProt Q96KC8)
TMEM147 (BOS complex subunit TMEM147, UniProt Q9BVK8)

hu.MAP: huMAP3_12846.1
Evidence: machine learning method evidence used in automatic assertion (ECO:0008004)